Xam_rpfCGH_CSM_DEGs_workspace (davidoctaviobotero/Xpm_metabolic_model): Reactions with no subsystem (part 1 of 2)
Organism: Xanthomonas phaseoli pv. manihotis str. CIO151
258 reactions and 241 genes.

- CoA + Acetoacetyl-CoA <=> 2 Acetyl-CoA in the cytosol. ACACT1, encoded by (1185660.4.peg.1581 or 1185660.4.peg.193 or 1185660.4.peg.2235) or (1185660.4.peg.2235 or 1185660.4.peg.709 or 1185660.4.peg.193 or 1185660.4.peg.1581).
- Acetyl-CoA + Oxaloacetate <=> Malonyl CoA C24H33N7O19P3S + Pyruvate in the cytosol. MNXR14578, encoded by 1185660.4.peg.3128.
- CoA + NADP+ + Malonate semialdehyde <=> H+ + NADPH + Malonyl CoA C24H33N7O19P3S in the cytosol. MNXR8994, encoded by 1185660.4.peg.2630.
- Acetyl-CoA + MNXM3223 => CoA + MNXM8499 in the cytosol. MNXR117163, encoded by 1185660.4.peg.2503.
- Phosphoenolpyruvate + MNXM8499 => Phosphate + MNXM10150 in the cytosol. MNXR117165, encoded by 1185660.4.peg.2497.
- MNXM10150 + MNXM12362 => Di trans poly cis Undecaprenyl diphosphate C55H89O7P2 + MNXM22459 in the cytosol. gumBCEJ, encoded by 1185660.4.peg.2507 and 1185660.4.peg.2506 and 1185660.4.peg.2504 and 1185660.4.peg.2499.
- 0.2 BIOMASS + 0.8 MNXM22459 => in the cytosol. OF_Biomass_Synthesis, encoded by unknown gene.
- 0.00309647 10-Formyltetrahydrofolate + 40.1102 ATP C10H12N5O13P3 + 0.219088 L-Glutamate + 0.00309647 NAD+ + 35.5403 H2O + 0.00309647 CoA + 0.00309647 NADP+ + 0.00309647 ACP + 0.00309647 Thiamine diphosphate + 0.135407 GTP C10H12N5O14P3 + 0.00309647 FAD + 0.219088 L-Glutamine + 0.00309647 S-Adenosyl-L-methionine + 0.00309647 Adenosylcobalamin + 0.200831 L-Aspartate + 0.50987 Glycine + 0.427934 L-Alanine + 0.00309647 5,6,7,8-Tetrahydrofolate + 0.00309647 2-Demethylmenaquinone 8 + 0.00309647 Menaquinone 8 + 0.0761465 L-Cysteine + 0.00309647 Putrescine + 0.00309647 Spermidine + 0.246697 L-Arginine + 0.200831 L-Asparagine + 0.0160207 DGTP C10H12N5O13P3 + 0.375389 L-Leucine + 0.352233 L-Valine + 0.00309647 Fe2+ + 0.184355 L-Proline + 0.0908319 UTP C9H11N2O15P3 + 0.00309647 Calcium + 0.0792636 L-Histidine + 0.211073 L-Threonine + 0.00309647 Zinc + 0.00309647 Pyridoxal 5'-phosphate + 0.00309647 Iron (Fe3+) + 0.00309647 Manganese + 0.241799 L-Isoleucine + 0.00309647 Ubiquinone-8 + 0.00309647 Riboflavin C17H20N4O6 + 0.0160207 DATP C10H12N5O12P3 + 0.010648 Phosphatidylethanolamine (dioctadecanoyl, n-C18:0) + 0.00309647 5-Methyltetrahydrofolate + 0.0250106 Di trans poly cis Undecaprenyl diphosphate C55H89O7P2 + 0.0160207 DCTP C9H12N3O13P3 + 0.0160207 DTTP C10H13N2O14P3 + 0.00309647 Chloride + 0.0250106 Core oligosaccharide lipid A + 0.010648 MNXM5124 + 0.010648 MNXM5129 + DNA + 0.179456 L-Serine + 0.00309647 MNXM57 + 0.00309647 Sulfate + 0.010648 MNXM6175 + 0.127801 L-Methionine + 0.010648 MNXM6297 + 0.00309647 Copper + 0.0841036 CTP C9H12N3O14P3 + 0.010648 MNXM6440 + 0.00309647 Magnesium + 0.010648 MNXM7294 + 0.010648 MNXM7305 + 0.010648 Phosphatidylglycerol (dioctadecanoyl, n-C18:0) + 0.0250106 MNXM7630 + 0.120677 L-Tyrosine + protein + 0.00309647 Protoheme C34H30FeN4O4 + 0.285438 L-Lysine + RNA c + 0.00309647 Siroheme C42H36FeN4O16 + 0.00309647 Co2+ + 0.0472019 L-Tryptophan + 0.00309647 Potassium + 0.154519 L-Phenylalanine => 40.0562 H+ + 40 ADP C10H12N5O10P2 + 39.9969 Phosphate + 0.484601 Diphosphate + 0.00309647 Apoprotein + BIOMASS + 0.00309647 5,6-Dimethylbenzimidazole + 0.00309647 Cobinamide + 0.0250106 MNXM5258 in the cytosol. Biomass, encoded by unknown gene.
- BIOMASS => in the cytosol. EX_Biomass_e, encoded by unknown gene.
- MNXM5258 + Undecaprenyl-diphospho-N-acetylmuramoyl-(N-acetylglucosamine)-L-ala-D-glu-meso-2,6-diaminopimeloyl-D-ala-D-ala <=> H+ + Di trans poly cis Undecaprenyl diphosphate C55H89O7P2 + MNXM7630 in the cytosol. MNXR67415, encoded by 1185660.4.peg.3213 or 1185660.4.peg.2843.
- H2O + Di trans poly cis Undecaprenyl diphosphate C55H89O7P2 => H+ + Phosphate + Undecaprenyl phosphate in the cytosol. MNXR55989, encoded by 1185660.4.peg.181.
- 8 Diphosphate + Di trans poly cis Undecaprenyl diphosphate C55H89O7P2 <=> 8 Isopentenyl diphosphate + Farnesyl diphosphate in the cytosol. MNXR55990, encoded by 1185660.4.peg.1659.
- Isopentenyl diphosphate + All-trans-Heptaprenyl diphosphate => Diphosphate + MNXM53112 in the cytosol. rxn12008 (EC 2.5.1.-), encoded by 1185660.4.peg.2670 or 1185660.4.peg.3117.
- Di trans poly cis Undecaprenyl diphosphate C55H89O7P2 + UDPglucose => UMP C9H11N2O9P + MXNM5615 in the cytosol. G12289, encoded by 1185660.4.peg.2505.
- UDPglucose + MXNM5615 => UMP C9H11N2O9P + MNXM5639 in the cytosol. G12290, encoded by 1185660.4.peg.2496.
- H+ + GDP-D-mannose + MNXM5639 => GDP C10H12N5O11P2 + MNXM2971 in the cytosol. MNXR113143, encoded by 1185660.4.peg.2501.
- H+ + UDP-D-glucuronate + MNXM2971 => UDP C9H11N2O12P2 + MNXM2980 in the cytosol. MNXR113142, encoded by 1185660.4.peg.2498.
- GDP-D-mannose + MNXM2980 => H+ + GDP C10H12N5O11P2 + MNXM3223 in the cytosol. MNXR113144, encoded by 1185660.4.peg.2500.
- UDP-2,3-bis(3-hydroxytetradecanoyl)glucosamine + LipidX HP <=> H+ + UDP C9H11N2O12P2 + Lipid A Disaccharide in the cytosol. MNXR55674, encoded by 1185660.4.peg.1650.
- Acetyl-CoA + MNXM8499 => CoA + MNXM12362 in the cytosol. G12296, encoded by 1185660.4.peg.2502.
- H+ + NADPH + N-Acetyl-L-glutamyl 5-phosphate => Phosphate + NADP+ + N-Acetyl-L-glutamate 5-semialdehyde in the cytosol. AGGPR, encoded by 1185660.4.peg.2002.
- H2O + DGMP C10H12N5O7P => Phosphate + Deoxyguanosine in the cytosol. DMPH, encoded by 1185660.4.peg.1452.
- 4-Hydroxybenzoate <=> in the extracellular space. EX 4hbz LPAREN e RPAREN, encoded by unknown gene.
- L-Arginine <=> in the extracellular space. L-Arginine exchange, encoded by unknown gene.
- Calcium <=> in the extracellular space. Calcium exchange (EC 3.6.3.8), encoded by unknown gene.
- Chloride <=> in the extracellular space. Chloride exchange, encoded by unknown gene.
- CO2 => in the extracellular space. CO2 exchange, encoded by unknown gene.
- Co2+ <=> in the extracellular space. Co2+ exchange, encoded by unknown gene.
- Copper <=> in the extracellular space. Cu2+ exchange, encoded by unknown gene.
- Deoxyadenosine => in the extracellular space. Deoxyadenosine exchange, encoded by unknown gene.
- Deoxycytidine => in the extracellular space. Deoxycytidine exchange, encoded by unknown gene.
- Deoxyguanosine => in the extracellular space. Deoxyguanosine exchange, encoded by unknown gene.
- => DNA in the cytosol. EX_DNA_e, encoded by 1185660.4.peg.2424 and 1185660.4.peg.1489 and unknown gene and 1185660.4.peg.1148 and (1185660.4.peg.4396 or 1185660.4.peg.3601) and 1185660.4.peg.2423 and 1185660.4.peg.1485 and (1185660.4.peg.580 or 1185660.4.peg.4515 or 1185660.4.peg.1475 or 1185660.4.peg.1684 or 1185660.4.peg.3669 or 1185660.4.peg.811) and unknown gene and 1185660.4.peg.1754 and unknown gene and (1185660.4.peg.1299 or 1185660.4.peg.1300) and unknown gene and 1185660.4.peg.88 and (1185660.4.peg.87 or 1185660.4.peg.3168) and 1185660.4.peg.3616 and 1185660.4.peg.2559 and 1185660.4.peg.3977 and 1185660.4.peg.1493 and 1185660.4.peg.90 and (1185660.4.peg.4372 or 1185660.4.peg.3116) and 1185660.4.peg.1127 and (1185660.4.peg.1226 or 1185660.4.peg.1648).
- Deoxyuridine => in the extracellular space. Deoxyuridine exchange, encoded by unknown gene.
- Fe2+ <=> in the extracellular space. Fe2+ exchange, encoded by unknown gene.
- => D-Glucose in the extracellular space. D-Glucose exchange, encoded by unknown gene.
- H+ <=> in the extracellular space. H+ exchange, encoded by unknown gene.
- H2O <=> in the extracellular space. H2O exchange, encoded by unknown gene.
- Hexadecanoate (n-C16:0) => in the extracellular space. Hexadecanoate (n-C16:0) exchange, encoded by unknown gene.
- Potassium <=> in the extracellular space. K+ exchange, encoded by unknown gene.
- L-Lysine <=> in the extracellular space. L-Lysine exchange, encoded by unknown gene.
- Magnesium <=> in the extracellular space. Mg exchange, encoded by unknown gene.
- Manganese <=> in the extracellular space. Mn2+ exchange, encoded by unknown gene.
- Menaquinone 7 C46H64O2 <=> in the extracellular space. Exchange of Menaquinone 7, encoded by unknown gene.
- Ammonium => in the extracellular space. Ammonia exchange, encoded by unknown gene.
- NMN C11H14N2O8P <=> in the extracellular space. NMN exchange, encoded by unknown gene.
- O2 <=> in the extracellular space. O2 exchange, encoded by unknown gene.
- Octadecanoate (n-C18:0) <=> in the extracellular space. Octadecanoate (n-C18:0) exchange, encoded by unknown gene.
- Ornithine => in the extracellular space. Ornithine exchange, encoded by unknown gene.
- Phosphate <=> in the extracellular space. Phosphate exchange, encoded by unknown gene.
- => protein in the cytosol. EX_protein_e, encoded by 1185660.4.peg.3070 and 1185660.4.peg.1664 and 1185660.4.peg.3594 and 1185660.4.peg.1480 and 1185660.4.peg.2973 and unknown gene and 1185660.4.peg.1139 and 1185660.4.peg.2979 and 1185660.4.peg.3792 and 1185660.4.peg.993 and 1185660.4.peg.1006 and 1185660.4.peg.1625 and 1185660.4.peg.2513 and 1185660.4.peg.1014 and 1185660.4.peg.2510 and 1185660.4.peg.1017 and 1185660.4.peg.3217 and 1185660.4.peg.1021 and 1185660.4.peg.460 and 1185660.4.peg.2976 and 1185660.4.peg.2514 and 1185660.4.peg.2516 and 1185660.4.peg.1008 and 1185660.4.peg.2406 and 1185660.4.peg.461 and 1185660.4.peg.1015 and 1185660.4.peg.1001 and 1185660.4.peg.3475 and 1185660.4.peg.1003 and 1185660.4.peg.4046 and 1185660.4.peg.1010 and 1185660.4.peg.1023 and 1185660.4.peg.1870 and 1185660.4.peg.1016 and 1185660.4.peg.1917 and 1185660.4.peg.1018 and 1185660.4.peg.3665 and 1185660.4.peg.1002 and 1185660.4.peg.987 and 1185660.4.peg.2887 and 1185660.4.peg.1011 and 1185660.4.peg.1022 and unknown gene and 1185660.4.peg.2561 and 1185660.4.peg.1000 and 1185660.4.peg.1009 and 1185660.4.peg.4539 and 1185660.4.peg.1012 and 1185660.4.peg.988 and 1185660.4.peg.989 and 1185660.4.peg.4542 and 1185660.4.peg.3772 and 1185660.4.peg.999 and 1185660.4.peg.1019 and unknown gene and 1185660.4.peg.2010 and unknown gene and 1185660.4.peg.2978 and 1185660.4.peg.3987 and 1185660.4.peg.4047 and 1185660.4.peg.1013 and 1185660.4.peg.1007 and 1185660.4.peg.85 and 1185660.4.peg.1484 and 1185660.4.peg.1483 and 1185660.4.peg.1005 and 1185660.4.peg.1004 and 1185660.4.peg.2511 and 1185660.4.peg.1482 and 1185660.4.peg.2668 and 1185660.4.peg.2592 and 1185660.4.peg.1515 and 1185660.4.peg.3988 and 1185660.4.peg.992 and 1185660.4.peg.3879 and (1185660.4.peg.1786 or 1185660.4.peg.1976) and 1185660.4.peg.1025.
- => RNA c in the cytosol. EX_rna_c0, encoded by unknown gene and 1185660.4.peg.3581 and 1185660.4.peg.1556 and 1185660.4.peg.4540 and unknown gene and 1185660.4.peg.84 and 1185660.4.peg.991 and unknown gene and 1185660.4.peg.749 and 1185660.4.peg.2596 and unknown gene and 1185660.4.peg.990 and 1185660.4.peg.1024.
- Sulfate <=> in the extracellular space. Sulfate exchange, encoded by unknown gene.
- Spermidine <=> in the extracellular space. Spermidine exchange, encoded by unknown gene.
- Thiamin monophosphate <=> in the extracellular space. Thiamin monophosphate exchange, encoded by unknown gene.
- L-Tryptophan <=> in the extracellular space. L-Tryptophan exchange, encoded by unknown gene.
- Tetradecanoate (n-C14:0) <=> in the extracellular space. Tetradecanoate (n-C14:0) exchange, encoded by unknown gene.
- Zinc <=> in the extracellular space. Zinc exchange, encoded by unknown gene.
- H2O + Glycine + 5,10-Methylenetetrahydrofolate <=> 5,6,7,8-Tetrahydrofolate + L-Serine in the cytosol. GHMT, encoded by 1185660.4.peg.772.
- L-Serine + MNXM123 <=> H2O + MNXM7231 in the cytosol. MNXR14768, encoded by (1185660.4.peg.4405 or 1185660.4.peg.3491) or (1185660.4.peg.3491 or 1185660.4.peg.4405).
- H+ + Acetate + MNXM7231 <=> L-Cysteine + O Acetyl L homoserine C6H11NO4 in the cytosol. MNXR79604, encoded by 1185660.4.peg.2760.
- H2O + MNXM7231 => 2-Oxobutanoate + Ammonium + L-Cysteine in the cytosol. MNXR93698, encoded by 1185660.4.peg.3490 or 1185660.4.peg.4403.
- L-Serine + MNXM8379 => 2 H+ + CMP C9H12N3O8P + MNXM11393 in the cytosol. MNXR28683, encoded by 1185660.4.peg.2356 or 1185660.4.peg.3482.
- 2 H+ + MNXM11393 <=> CO2 + MNXM7305 in the cytosol. MNXR28689, encoded by 1185660.4.peg.2635.
- CMP C9H12N3O8P + MNXM11392 <=> Glycerol 3-phosphate + MNXM8379 in the cytosol. MNXR28716, encoded by 1185660.4.peg.496 or 1185660.4.peg.2313.
- Diphosphate + MNXM8379 <=> CTP C9H12N3O14P3 + MNXM6580 in the cytosol. MNXR80501, encoded by 1185660.4.peg.1658 or 1185660.4.peg.503.
- CTP C9H12N3O14P3 + 3-Deoxy-D-manno-2-octulosonate => Diphosphate + CMP-3-deoxy-D-manno-octulosonate in the cytosol. KDOCT, encoded by 1185660.4.peg.2317 or (1185660.4.peg.1658 or 1185660.4.peg.503).
- Diphosphate + MNXM8377 <=> CTP C9H12N3O14P3 + MNXM6573 in the cytosol. MNXR80502, encoded by 1185660.4.peg.503 or 1185660.4.peg.1658.
- Glycerol 3-phosphate + MNXM5741 => CoA + MNXM9620 in the cytosol. MNXR28662, encoded by 1185660.4.peg.4105.
- MNXM5741 + MNXM9620 => H+ + CoA + MNXM6580 in the cytosol. MNXR28671, encoded by 1185660.4.peg.487 or 1185660.4.peg.176 or 1185660.4.peg.502.
- Glycerol 3-phosphate + MNXM5742 => CoA + MNXM9603 in the cytosol. MNXR28663, encoded by 1185660.4.peg.4105.
- MNXM5742 + MNXM9603 => H+ + CoA + MNXM6573 in the cytosol. MNXR28672, encoded by 1185660.4.peg.487 or 1185660.4.peg.176 or 1185660.4.peg.502.
- CMP C9H12N3O8P + MNXM11358 <=> Glycerol 3-phosphate + MNXM8377 in the cytosol. MNXR28717, encoded by 1185660.4.peg.496 or 1185660.4.peg.2313.
- L-Serine + MNXM8377 => 2 H+ + CMP C9H12N3O8P + MNXM11359 in the cytosol. MNXR28684, encoded by 1185660.4.peg.3482 or 1185660.4.peg.2356.
- 2 H+ + MNXM11359 <=> CO2 + MNXM7294 in the cytosol. MNXR28690, encoded by 1185660.4.peg.2635.
- H+ + cmp_nate + MNXM1225 <=> CMP C9H12N3O8P + MNXM44096 in the cytosol. MNXR85267, encoded by 1185660.4.peg.3117 or 1185660.4.peg.2670.
- 2 H+ + H2O + MNXM2348 <=> N-Acetylneuraminate + MNXM44096 in the cytosol. MNXR85310, encoded by 1185660.4.peg.1308 or 1185660.4.peg.1420 or 1185660.4.peg.3662.
- N-Acetylneuraminate + MNXM1225 <=> H2O + MNXM2140 in the cytosol. MNXR85268, encoded by 1185660.4.peg.1420 or 1185660.4.peg.1308 or 1185660.4.peg.3662.
- cmp_nate + MNXM2140 <=> H+ + CMP C9H12N3O8P + MNXM2348 in the cytosol. MNXR85270, encoded by 1185660.4.peg.3117 or 1185660.4.peg.2670.
- H+ + Glycerol 3-phosphate + MNXM65309 <=> H2O + 1-octadec-11-enoyl-sn-glycerol 3-phosphate in the cytosol. MNXR69337, encoded by 1185660.4.peg.477.
- H2O + 1,2-dioctadec-11-enoyl-sn-glycerol 3-phosphate <=> 1-octadec-11-enoyl-sn-glycerol 3-phosphate + MNXM65309 in the cytosol. MNXR69749, encoded by 1185660.4.peg.1329.
- H2O + MNXM6608 <=> Glycerophosphoglycerol + MNXM65309 in the cytosol. MNXR69346, encoded by 1185660.4.peg.477.
- H+ + Glycerol 3-phosphate + MNXM65309 <=> H2O + 2-octadec-11-enoyl-sn-glycerol 3-phosphate in the cytosol. MNXR69352, encoded by 1185660.4.peg.477.
- H2O + 1,2-dioctadec-11-enoyl-sn-glycerol 3-phosphate <=> MNXM65309 + 2-octadec-11-enoyl-sn-glycerol 3-phosphate in the cytosol. MNXR69727, encoded by 1185660.4.peg.1329.
- H2O + Phosphatidylglycerol (dioctadec-11-enoyl, n-C18:1) <=> MNXM65309 + MNXM6608 in the cytosol. MNXR69763, encoded by 1185660.4.peg.1329.
- H2O + MNXM114214 <=> Sn-Glycero-3-phosphoethanolamine + MNXM65309 in the cytosol. MNXR80383, encoded by 1185660.4.peg.477.
- MNXM65309 + MNXM114214 <=> H2O + Phosphatidylethanolamine (dioctadec-11-enoyl, n-C18:1) in the cytosol. MNXR80406, encoded by 1185660.4.peg.1329.
- MNXM65309 + MNXM146496 <=> H2O + Phosphatidylethanolamine (dioctadec-11-enoyl, n-C18:1) in the cytosol. MNXR94248, encoded by 1185660.4.peg.1329.
- H2O + MNXM146496 <=> Sn-Glycero-3-phosphoethanolamine + MNXM65309 in the cytosol. MNXR94220, encoded by 1185660.4.peg.477.
- H2O + MNXM146500 <=> Glycerophosphoglycerol + MNXM65309 in the cytosol. MNXR94227, encoded by 1185660.4.peg.477.
- MNXM65309 + MNXM146500 <=> H2O + Phosphatidylglycerol (dioctadec-11-enoyl, n-C18:1) in the cytosol. MNXR94255, encoded by 1185660.4.peg.1329.
- H2O + MNXM147673 <=> H+ + Glycerophosphoglycerol + Dodecanoate (n-C12:0) in the cytosol. MNXR94197, encoded by 1185660.4.peg.477.
- H2O + MNXM147670 <=> H+ + Sn-Glycero-3-phosphoethanolamine + Dodecanoate (n-C12:0) in the cytosol. MNXR94194, encoded by 1185660.4.peg.477.
- H2O + MNXM146494 <=> H+ + Sn-Glycero-3-phosphoethanolamine + Dodecanoate (n-C12:0) in the cytosol. MNXR94217, encoded by 1185660.4.peg.477.
- H2O + MNXM146498 <=> H+ + Glycerophosphoglycerol + Dodecanoate (n-C12:0) in the cytosol. MNXR94221, encoded by 1185660.4.peg.477.
- H+ + Dodecanoate (n-C12:0) + MNXM146494 <=> H2O + Phosphatidylethanolamine (didodecanoyl, n-C12:0) in the cytosol. MNXR94245, encoded by 1185660.4.peg.1329.
- H+ + Dodecanoate (n-C12:0) + MNXM147670 <=> H2O + Phosphatidylethanolamine (didodecanoyl, n-C12:0) in the cytosol. MNXR94256, encoded by 1185660.4.peg.1329.
- H+ + Dodecanoate (n-C12:0) + MNXM146498 <=> H2O + Phosphatidylglycerol (didodecanoyl, n-C12:0) in the cytosol. MNXR94249, encoded by 1185660.4.peg.1329.
- H+ + Dodecanoate (n-C12:0) + MNXM147673 <=> H2O + Phosphatidylglycerol (didodecanoyl, n-C12:0) in the cytosol. MNXR94260, encoded by 1185660.4.peg.1329.
- H2O + MNXM147678 <=> H+ + Tetradecanoate (n-C14:0) + Glycerophosphoglycerol in the cytosol. MNXR94198, encoded by 1185660.4.peg.477.
- H+ + Hexadecanoate (n-C16:0) + Glycerophosphoglycerol <=> H2O + MNXM147675 in the cytosol. MNXR94200, encoded by 1185660.4.peg.477.
- H+ + Hexadecanoate (n-C16:0) + MNXM147675 <=> H2O + Phosphatidylglycerol (dihexadecanoyl, n-C16:0) in the cytosol. MNXR94263, encoded by 1185660.4.peg.1329.
- H+ + Hexadecanoate (n-C16:0) + MNXM146342 <=> H2O + Phosphatidylglycerol (dihexadecanoyl, n-C16:0) in the cytosol. MNXR94252, encoded by 1185660.4.peg.1329.
- H2O + MNXM147674 <=> Glycerophosphoglycerol + MNXM56352 in the cytosol. MNXR94201, encoded by 1185660.4.peg.477.
- H+ + Glycerol 3-phosphate + MNXM56352 <=> H2O + 1-hexadec-9-enoyl-sn-glycerol 3-phosphate in the cytosol. MNXR80380, encoded by 1185660.4.peg.477.
- H2O + 1,2-dihexadec-9-enoyl-sn-glycerol 3-phosphate <=> 1-hexadec-9-enoyl-sn-glycerol 3-phosphate + MNXM56352 in the cytosol. MNXR80403, encoded by 1185660.4.peg.1329.
- H+ + Glycerol 3-phosphate + MNXM56352 <=> H2O + 2-hexadec-9-enoyl-sn-glycerol 3-phosphate in the cytosol. MNXR80385, encoded by 1185660.4.peg.477.
- H2O + 1,2-dihexadec-9-enoyl-sn-glycerol 3-phosphate <=> MNXM56352 + 2-hexadec-9-enoyl-sn-glycerol 3-phosphate in the cytosol. MNXR80400, encoded by 1185660.4.peg.1329.
- H2O + MNXM147671 <=> Sn-Glycero-3-phosphoethanolamine + MNXM56352 in the cytosol. MNXR94196, encoded by 1185660.4.peg.477.
- H2O + MNXM146495 <=> Sn-Glycero-3-phosphoethanolamine + MNXM56352 in the cytosol. MNXR94219, encoded by 1185660.4.peg.477.
- H2O + MNXM146499 <=> Glycerophosphoglycerol + MNXM56352 in the cytosol. MNXR94225, encoded by 1185660.4.peg.477.
- MNXM56352 + MNXM146495 <=> H2O + Phosphatidylethanolamine (dihexadec-9enoyl, n-C16:1) in the cytosol. MNXR94247, encoded by 1185660.4.peg.1329.
- MNXM56352 + MNXM147671 <=> H2O + Phosphatidylethanolamine (dihexadec-9enoyl, n-C16:1) in the cytosol. MNXR94259, encoded by 1185660.4.peg.1329.
- MNXM56352 + MNXM146499 <=> H2O + Phosphatidylglycerol (dihexadec-9-enoyl, n-C16:1) in the cytosol. MNXR94253, encoded by 1185660.4.peg.1329.
- MNXM56352 + MNXM147674 <=> H2O + Phosphatidylglycerol (dihexadec-9-enoyl, n-C16:1) in the cytosol. MNXR94264, encoded by 1185660.4.peg.1329.
- H2O + MNXM147676 <=> H+ + Octadecanoate (n-C18:0) + Glycerophosphoglycerol in the cytosol. MNXR94202, encoded by 1185660.4.peg.477.
- H2O + MNXM146503 <=> H+ + Tetradecanoate (n-C14:0) + Glycerophosphoglycerol in the cytosol. MNXR94222, encoded by 1185660.4.peg.477.
- H+ + Hexadecanoate (n-C16:0) + Glycerophosphoglycerol <=> H2O + MNXM146342 in the cytosol. MNXR94224, encoded by 1185660.4.peg.477.
- H2O + MNXM146501 <=> H+ + Octadecanoate (n-C18:0) + Glycerophosphoglycerol in the cytosol. MNXR94226, encoded by 1185660.4.peg.477.
- H+ + Octadecanoate (n-C18:0) + MNXM146501 <=> H2O + Phosphatidylglycerol (dioctadecanoyl, n-C18:0) in the cytosol. MNXR94254, encoded by 1185660.4.peg.1329.
- Glycerol + MNXM6440 <=> 2 Phosphatidylglycerol (dioctadecanoyl, n-C18:0) in the cytosol. MNXR80555, encoded by 1185660.4.peg.9 or 1185660.4.peg.3980 or 1185660.4.peg.4173 or 1185660.4.peg.4257.
- H+ + Octadecanoate (n-C18:0) + MNXM147676 <=> H2O + Phosphatidylglycerol (dioctadecanoyl, n-C18:0) in the cytosol. MNXR94265, encoded by 1185660.4.peg.1329.
- H+ + Tetradecanoate (n-C14:0) + Sn-Glycero-3-phosphoethanolamine <=> H2O + MNXM6598 in the cytosol. MNXR3277, encoded by 1185660.4.peg.477.